Vitamin B6 Metabolism (SMP0507596, PW533827)

Organism: Methylococcus capsulatus
Category: Metabolite Pathway / Metabolic
Propagated by homology from SMP0000910

Description:
Vitamin B6 metabolism in bacteria involves the biosynthesis and utilization of various forms of Vitamin B6, primarily pyridoxal 5'-phosphate (PLP), the active form of the vitamin. Bacteria can synthesize Vitamin B6 through two main pathways: the de novo DXP-independent pathway (pyridoxal phosphate biosynthesis I) and the DXP-dependent pathway. In the de novo pathway, key enzymes like Pdx1 and Pdx2 convert intermediates into pyridoxine 5'-phosphate (PNP), which is then oxidized to PLP by the enzyme pyridoxine phosphate oxidase (PdxH). PLP acts as a cofactor for various enzymes involved in amino acid metabolism, including transaminases, decarboxylases, and racemases.Bacteria rely on PLP for critical cellular processes, including amino acid metabolism, stress response, and protection against oxidative damage.

Compounds and other labels in the diagram:
1-Deoxy-D-xylulose 5-phosphate; 2-Amino-3-oxo-4-phosphonooxybutyrate; 2-Amino-3-phosphonopropionic acid; 2-Oxo-3-hydroxy-4-phosphobutanoic acid; 4-Phospho-D-erythronate; [PTS enzyme I]-L-histidine;  [PTS enzyme I]-Nπ-phospho-L-histidine; Adenosine diphosphate; Adenosine triphosphate; Ammonium; Carbon dioxide; D-Erythrose 4-phosphate; D-Glyceraldehyde 3-phosphate; Erythrose; Hydrogen Ion; Hydrogen peroxide; L-Glutamic acid; NAD; NADH; O-Phospho-4-hydroxy-L-threonine; Oxoglutaric acid; Oxygen; Phosphate; Pyridoxal; Pyridoxal 5'-phosphate; Pyridoxamine; Pyridoxamine 5'-phosphate; Pyridoxine; Pyridoxine 5'-phosphate; pyridoxine 5'-phosphate synthase; Pyruvic acid; Water

Reactions among these elements:
1. 2-Amino-3-oxo-4-phosphonooxybutyrate + Hydrogen Ion => 2-Amino-3-phosphonopropionic acid + Carbon dioxide
2. 1-Deoxy-D-xylulose 5-phosphate + 2-Amino-3-phosphonopropionic acid => Pyridoxine 5'-phosphate + Phosphate + Hydrogen Ion + 2 Water; enzyme: Pyridoxine 5'-phosphate synthase